One subsystem of EMBL GEMs Micromonospora chersina DSM 44151, a genome-scale metabolic model of Micromonospora chersina DSM 44151: 4 reactions and 7 genes.
The model file names no subsystems; reactions are grouped by the subsystem or pathway that their identifiers have in BiGG, VMH, KEGG or MetaCyc, so a group may be only a fragment of its pathway.

1. 2-oxoglutarate synthase (rev), EC 1.2.7.3
   2-Oxoglutarate + CoA + H+ + Oxidized ferredoxin => CO2 + Succinyl-CoA + Reduced ferredoxin  (cytosol)

2. Pyruvate carboxylase, EC 6.4.1.1
   ATP + Bicarbonate + Pyruvate => ADP + H+ + Oxaloacetate + Phosphate  (cytosol)
   Genes: ACQPZN_RS26805 or WP_091311810.1 or WP_091316181.1 or (ACQPZN_RS26805 and WP_091305832.1)

3. Pyruvate dehydrogenase (dihydrolipoamide dehydrogenase) reversible, EC 1.8.1.4
   NAD+ + Dihydrolipoamide => H+ + NADH + Lipoamide  (cytosol)
   Genes: WP_091319988.1 or (WP_091314116.1 and WP_091315685.1)

4. Oxoglutarate dehydrogenase (lipoamide), EC 1.2.4.2
   2-Oxoglutarate + H+ + Lipoamide <=> CO2 + S Succinyldihydrolipoamide  (cytosol)

Genes: ACQPZN_RS26805, WP_091311810.1, WP_091316181.1, WP_091305832.1, WP_091319988.1, WP_091314116.1, WP_091315685.1

Subsystem: TCA cycle